Organism: Erigeron canadensis
Source: MapMan bin assignment (PLAZA 5.0)

Genes assigned to this bin (2):
- ECA232G2023
- ECA236G5091

MapMan bin: Phytohormone action > signalling peptides > CRP (cysteine-rich-peptide) category > EPF/EPFL-peptide activity > ERF-peptide receptor (ER)
Identifier: 11.10.2.3.2
Parent bin: Phytohormone action > signalling peptides > CRP (cysteine-rich-peptide) category > EPF/EPFL-peptide activity
